A KEGG organism pathway
Organism: Flammeovirga pectinis (Prokaryotes > Bacteria > Bacteroidota > Flammeovirga)
Genes are placed on KEGG's reference pathway by orthology. The organism may not use every step.
Only part of this genome's gene assignments is listed here.

[Reaction sequence 1 (genes listed for only part of it)]
1. D-Fructose 6-phosphate + D-Glyceraldehyde 3-phosphate <=> D-Erythrose 4-phosphate + D-Xylulose 5-phosphate (R01067, EC 2.2.1.1). Catalysed by transketolase: EI427_04270.
2. D-Erythrose 4-phosphate + D-Fructose 6-phosphate <=> Sedoheptulose 7-phosphate + D-Glyceraldehyde 3-phosphate. Sedoheptulose 7-phosphate + D-Glyceraldehyde 3-phosphate <=> D-Erythrose 4-phosphate + D-Fructose 6-phosphate (R08575, EC 2.2.1.2). Catalysed by transaldolase: EI427_01895.
3. Sedoheptulose 7-phosphate + D-Glyceraldehyde 3-phosphate <=> D-Ribose 5-phosphate + D-Xylulose 5-phosphate (R01641, EC 2.2.1.1). Catalysed by transketolase: EI427_04270.
4. D-Xylulose 5-phosphate <=> D-Ribulose 5-phosphate. Reaction R01529.
5. D-Ribulose 5-phosphate <=> D-Ribose 5-phosphate. D-Ribose 5-phosphate <=> D-Ribulose 5-phosphate (R01056, EC 5.3.1.6). Catalysed by ribose 5-phosphate isomerase B: rpiB (EI427_14320).

[Reaction sequence 2 (genes listed for only part of it)]
1. beta-D-Glucose 6-phosphate => D-Glucono-1,5-lactone 6-phosphate. Reaction R02736.
2. D-Glucono-1,5-lactone 6-phosphate => 6-Phospho-D-gluconate. D-Glucono-1,5-lactone 6-phosphate + H2O <=> 6-Phospho-D-gluconate (R02035, EC 3.1.1.31). Catalysed by 6-phosphogluconolactonase: EI427_03475.
3. 6-Phospho-D-gluconate => 2-Dehydro-3-deoxy-6-phospho-D-gluconate. Reaction R02036.
4. 2-Dehydro-3-deoxy-6-phospho-D-gluconate <=> D-Glyceraldehyde 3-phosphate + Pyruvate (R05605, EC 4.1.2.14). Catalysed by 2-dehydro-3-deoxyphosphogluconate aldolase / (4S)-4-hydroxy-2-oxoglutarate aldolase: EI427_25365.

[Further reactions]
D-Fructose 6-phosphate => D-Fructose 1,6-bisphosphate. ATP + D-Fructose 6-phosphate <=> ADP + D-Fructose 1,6-bisphosphate (R00756, EC 2.7.1.11). Catalysed by 6-phosphofructokinase 1: EI427_02455, pfkA (EI427_19125).
D-Ribose <=> D-Ribose 5-phosphate. ATP + D-Ribose <=> ADP + D-Ribose 5-phosphate (R01051, EC 2.7.1.15). Catalysed by ribokinase: rbsK (EI427_16245).
alpha-D-Ribose 1-phosphate <=> D-Ribose 5-phosphate (R01057, EC 5.4.2.2, 5.4.2.7). Catalysed by phosphoglucomutase: EI427_04495; phosphopentomutase: EI427_06825.
2-Deoxy-D-ribose 1-phosphate <=> 2-Deoxy-D-ribose 5-phosphate (R02749, EC 5.4.2.7). Catalysed by phosphopentomutase: EI427_06825.
2-Deoxy-D-ribose 5-phosphate <=> D-Glyceraldehyde 3-phosphate. 2-Deoxy-D-ribose 5-phosphate <=> D-Glyceraldehyde 3-phosphate + Acetaldehyde (R01066, EC 4.1.2.4). Catalysed by deoxyribose-phosphate aldolase: deoC (EI427_06830).
Deoxyribose <=> 2-Deoxy-D-ribose 5-phosphate. 2-Deoxy-D-ribose 5-phosphate + ADP <=> Deoxyribose + ATP (R02750, EC 2.7.1.15). Catalysed by ribokinase: rbsK.

The pathway described above: Pentose phosphate pathway - Flammeovirga pectinis
KEGG pathway fll00030
Class: Metabolism > Carbohydrate metabolism

[Modules complete in this genome]
Pentose phosphate pathway, non-oxidative phase, fructose-6P => ribose-5P (M00007)
